Organism: Anaerococcus tetradius. Proteins placed by automatic annotation (unreviewed entries).

Member: UDP-glucose 4-epimerase (EC 5.1.3.2). Genes: HMPREF3200_00196 (A0A133KHX2)
  UDP-alpha-D-glucose = UDP-alpha-D-galactose [RHEA:22168]

Pathway: galactose metabolism (carbohydrate metabolism) in Anaerococcus tetradius.
